Carbohydrate-active enzymes of one genome, by CAZy family (locus or protein name [GenBank protein]).
Glycoside Hydrolases (GH) in 100 proteins; GlycosylTransferases (GT) in 52 proteins; Polysaccharide Lyases (PL) in 4 proteins; Carbohydrate Esterases (CE) in 9 proteins; Carbohydrate-Binding Modules (CBM) in 14 proteins

GH1
  KPR34_20050 [QXJ16826.1]
GH2
  KPR34_06605 [QXJ18374.1]
  KPR34_05440 [QXJ18168.1]
  KPR34_22290 [QXJ19442.1]
  KPR34_15770 [QXJ16085.1]
GH3
  KPR34_15000 [QXJ19332.1]
  KPR34_12870 [QXJ15572.1]
  KPR34_06600 [QXJ18373.1]
  KPR34_22230 [QXJ19441.1]
  KPR34_15635 (NagZ) [QXJ16061.1]
  KPR34_20655 [QXJ16930.1]
  KPR34_15800 (fragment) [QXJ16090.1]
  KPR34_16810 [QXJ16264.1]
GH5
  KPR34_00675 [QXJ17352.1]
  KPR34_12855 [QXJ15569.1]
  KPR34_00665 [QXJ19104.1]
  KPR34_00670 [QXJ17351.1]
GH5+CBM2
  KPR34_03785 [QXJ17876.1]
GH5+CBM63
  KPR34_03705 [QXJ17866.1]
GH6
  KPR34_03710 [QXJ19153.1]
  KPR34_05450 [QXJ18170.1]
GH9
  KPR34_09270 [QXJ18824.1]
GH10
  KPR34_22285 [QXJ17212.1]
  KPR34_22300 [QXJ17214.1]
GH12
  KPR34_04480 [QXJ17994.1]
  KPR34_04485 [QXJ17995.1]
GH13
  KPR34_01215 [QXJ17442.1]
  KPR34_01220 (TreS) [QXJ17443.1]
  KPR34_08800 [QXJ18749.1]
  KPR34_08830 [QXJ18754.1]
  KPR34_02640 (TreY) [QXJ17691.1]
  KPR34_04580 [QXJ19168.1]
  KPR34_18625 [QXJ19381.1]
GH15
  KPR34_21600 [QXJ17098.1]
  KPR34_16870 [QXJ16276.1]
  KPR34_05880 [QXJ18248.1]
GH16
  KPR34_16275 [QXJ16171.1]
GH18
  KPR34_06615 [QXJ18376.1]
GH19
  KPR34_08790 [QXJ18748.1]
GH20
  KPR34_06610 [QXJ18375.1]
GH23
  KPR34_08305 [QXJ18672.1]
  KPR34_04345 [QXJ17971.1]
  KPR34_17405 [QXJ16366.1]
  KPR34_09585 [QXJ18881.1]
GH28
  KPR34_09910 [QXJ18941.1]
  KPR34_04085 [QXJ17926.1]
GH29
  KPR34_06620 [QXJ18377.1]
  KPR34_15795 [QXJ16089.1]
GH30
  KPR34_16875 [QXJ16277.1]
  KPR34_18045 [QXJ16476.1]
GH31
  KPR34_12965 [QXJ15589.1]
GH33
  KPR34_06520 [QXJ18362.1]
GH35
  KPR34_06585 [QXJ18371.1]
  KPR34_09145 [QXJ18802.1]
  KPR34_12975 [QXJ15590.1]
GH37
  KPR34_03740 (TreA) [QXJ17869.1]
GH39
  KPR34_21500 [QXJ17078.1]
GH43
  KPR34_09180 [QXJ19245.1]
  KPR34_22320 [QXJ17217.1]
GH43+CBM91
  KPR34_22225 [QXJ19440.1]
  KPR34_16330 [QXJ19353.1]
  KPR34_22015 [QXJ17166.1]
  KPR34_01295 [QXJ17455.1]
GH51
  KPR34_16260 [QXJ16168.1]
GH53
  KPR34_03485 [QXJ17828.1]
  KPR34_15765 [QXJ16084.1]
GH67
  KPR34_22210 [QXJ19439.1]
GH73
  KPR34_12000 (FlgJ) [QXJ15423.1]
GH74
  KPR34_12985 [QXJ15592.1]
GH77
  KPR34_02635 [QXJ17690.1]
GH84
  KPR34_11575 [QXJ15351.1]
GH92
  KPR34_06590 [QXJ18372.1]
  KPR34_16855 [QXJ16273.1]
  KPR34_04660 [QXJ18027.1]
  KPR34_00405 [QXJ17305.1]
GH94
  KPR34_22080 [QXJ19437.1]
GH95
  KPR34_12960 [QXJ15588.1]
GH97
  KPR34_08815 [QXJ18751.1]
  KPR34_05435 [QXJ18167.1]
GH103
  KPR34_00055 [QXJ17245.1]
  KPR34_04090 (MltB) [QXJ17927.1]
  KPR34_11025 [QXJ15266.1]
GH113
  KPR34_18970 [QXJ16636.1]
GH121
  KPR34_09175 [QXJ18808.1]
GH125
  KPR34_06595 [QXJ19198.1]
GH144
  KPR34_10225 [QXJ18996.1]
GH146
  KPR34_09200 [QXJ18812.1]
GH158
  KPR34_18675 [QXJ16584.1]
GH186
  KPR34_22450 [QXJ17239.1]
GHnc
  KPR34_10935 [QXJ15251.1]
  KPR34_08720 [QXJ19231.1]
  KPR34_15845 [QXJ19345.1]
  KPR34_19495 [QXJ16727.1]
  KPR34_17210 (MltG) [QXJ16332.1]
  KPR34_04095 [QXJ17928.1]
GT1
  KPR34_08980 [QXJ18778.1]
  KPR34_20930 [QXJ16977.1]
GT2
  KPR34_20285 [QXJ16863.1]
  KPR34_03815 (MdoH) [QXJ17882.1]
  KPR34_13380 [QXJ15665.1]
  KPR34_08970 [QXJ18776.1]
  KPR34_19305 [QXJ16696.1]
  KPR34_19900 [QXJ16797.1]
  KPR34_18990 [QXJ16639.1]
  KPR34_20865 [QXJ16966.1]
  KPR34_21630 [QXJ17103.1]
  KPR34_18980 [QXJ16637.1]
  KPR34_06755 [QXJ18403.1]
  KPR34_17270 [QXJ16342.1]
GT2+GT2
  KPR34_12080 [QXJ15438.1]
GT2+GTnc
  KPR34_06390 [QXJ18340.1]
GT4
  KPR34_08915 [QXJ18768.1]
  KPR34_04670 [QXJ18029.1]
  KPR34_17525 [QXJ16380.1]
  KPR34_19365 [QXJ16704.1]
  KPR34_13350 [QXJ15659.1]
  KPR34_20040 [QXJ16824.1]
  KPR34_13345 [QXJ15658.1]
  KPR34_19345 [QXJ16702.1]
GT5
  KPR34_02620 (GlgA) [QXJ17687.1]
GT9
  KPR34_17365 [QXJ16359.1]
GT19
  KPR34_15215 (LpxB) [QXJ15985.1]
GT20
  KPR34_06125 (GgpS) [QXJ18295.1]
  KPR34_05875 (OtsA) [QXJ18247.1]
GT25
  KPR34_01555 [QXJ17505.1]
GT26
  KPR34_08940 [QXJ18772.1]
GT28
  KPR34_18750 (MurG) [QXJ16597.1]
GT30
  KPR34_04685 (WaaA) [QXJ18032.1]
GT32
  KPR34_09295 [QXJ18829.1]
GT41
  KPR34_18000 [QXJ16467.1]
GT51
  KPR34_05130 [QXJ18111.1]
  KPR34_06395 (MrcB) [QXJ18341.1]
  KPR34_17035 (PbpC) [QXJ19365.1]
  KPR34_06750 (MtgA) [QXJ18402.1]
GT70
  KPR34_08930 [QXJ18770.1]
GT94
  KPR34_08920 [QXJ18769.1]
GT119
  KPR34_18755 (FtsW) [QXJ16598.1]
  KPR34_04045 (RodA) [QXJ17923.1]
GT121
  KPR34_20290 [QXJ16864.1]
  KPR34_04675 [QXJ18030.1]
GT138
  avirulence protein XopAH, partial (fragment) [USF89538.1]
  KPR34_10735 [QXJ19268.1]
GTnc
  KPR34_04410 [QXJ17982.1]
  KPR34_03620 [QXJ17851.1]
  KPR34_13535 [QXJ15695.1]
  KPR34_19015 [QXJ16644.1]
PL1
  KPR34_19160 [QXJ16668.1]
  KPR34_07015 [QXJ18446.1]
  KPR34_19165 [QXJ16669.1]
PL3
  KPR34_15955 [QXJ16114.1]
CE4
  KPR34_01995 (PuuE) [QXJ17582.1]
CE8
  KPR34_09915 [QXJ18942.1]
  KPR34_01145 [QXJ17431.1]
CE9
  KPR34_04325 (NagA) [QXJ17969.1]
CE11
  KPR34_18720 (LpxC) [QXJ16591.1]
CE12
  KPR34_01260 [QXJ19116.1]
  KPR34_01320 [QXJ17460.1]
CE20
  KPR34_12980 [QXJ15591.1]
  KPR34_22215 [QXJ17201.1]
CBM48+GH13
  KPR34_01225 (GlgB) [QXJ17444.1]
  KPR34_02650 (GlgX) [QXJ17693.1]
  KPR34_02630 (TreZ) [QXJ17689.1]
  KPR34_05725 (GlgX) [QXJ18220.1]
  KPR34_02625 [QXJ17688.1]
CBM50
  KPR34_20315 [QXJ16869.1]
  KPR34_13195 [QXJ15630.1]
  KPR34_20495 [QXJ16903.1]

This is Xanthomonas campestris pv. campestris Xcc-C7.